A KEGG organism pathway
Organism: Acidaminococcus fermentans (Prokaryotes > Bacteria > other Bacillota > Acidaminococcus)
The steps and any description are KEGG's general ones. This genome's genes are matched to them by orthology.

## Reactions
* Acetyl-CoA => Acetoacetyl-CoA. 2 Acetyl-CoA <=> CoA + Acetoacetyl-CoA (R00238, EC 2.3.1.9). Catalysed by acetyl-CoA C-acetyltransferase: Acfer_0375, Acfer_1478.
* 2-Phosphoglycolate => Glycolate. 2-Phosphoglycolate + H2O <=> Glycolate + Orthophosphate (R01334, EC 3.1.3.18). Catalysed by phosphoglycolate phosphatase: Acfer_1510.
* Glycine => L-Serine. 5,10-Methylenetetrahydrofolate + Glycine + H2O <=> Tetrahydrofolate + L-Serine (R00945, EC 2.1.2.1). Catalysed by glycine hydroxymethyltransferase: Acfer_0426.
* Citrate <=> cis-Aconitate. Citrate <=> cis-Aconitate + H2O (R01325, EC 4.2.1.3). Catalysed by aconitate hydratase: Acfer_0096, Acfer_1971, Acfer_1973, Acfer_0631.
* cis-Aconitate <=> Isocitrate. Isocitrate <=> cis-Aconitate + H2O (R01900, EC 4.2.1.3). Catalysed by aconitate hydratase: Acfer_0096, Acfer_1971, Acfer_1973, Acfer_0631.
* L-Glutamate => L-Glutamine. ATP + L-Glutamate + Ammonia <=> ADP + Orthophosphate + L-Glutamine (R00253, EC 6.3.1.2). Catalysed by glutamine synthetase: Acfer_1586.
* D-Glycerate => 2-Phospho-D-glycerate. D-Glycerate + ATP <=> 2-Phospho-D-glycerate + ADP (R08572, EC 2.7.1.165). Catalysed by glycerate 2-kinase: Acfer_1604.
* (R,R)-Tartaric acid <=> Oxaloacetate. (R,R)-Tartaric acid <=> Oxaloacetate + H2O (R00339, EC 4.2.1.32). Catalysed by L(+)-tartrate dehydratase alpha subunit: Acfer_1347; L(+)-tartrate dehydratase beta subunit: Acfer_1346.
* meso-Tartaric acid <=> 2-Hydroxy-3-oxosuccinate. meso-Tartaric acid + NAD+ <=> 2-Hydroxy-3-oxosuccinate + NADH + H+ (R02545, EC 1.1.1.93). Catalysed by tartrate dehydrogenase/decarboxylase / D-malate dehydrogenase: Acfer_1764.
* (R,R)-Tartaric acid <=> 2-Hydroxy-3-oxosuccinate. (R,R)-Tartaric acid + NAD+ <=> 2-Hydroxy-3-oxosuccinate + NADH + H+ (R06180, EC 1.1.1.93). Catalysed by tartrate dehydrogenase/decarboxylase / D-malate dehydrogenase: Acfer_1764.

The pathway described above: Glyoxylate and dicarboxylate metabolism - Acidaminococcus fermentans
KEGG pathway afn00630
Class: Metabolism > Carbohydrate metabolism
